Protoporphyrin-IX biosynthesis in Candidatus Electrothrix marina

Class: Porphyrin-containing compound metabolism. Proteins placed by automatic annotation (unreviewed entries).

Sub-pathway: 5-aminolevulinate from L-glutamyl-tRNA(Glu)
Step 2 of 2: glutamate-1-semialdehyde 2,1-aminomutase (EC 5.4.3.8). Genes: hemL (VU01_12175, A0A444JDC6)
  (S)-4-amino-5-oxopentanoate = 5-aminolevulinate [RHEA:14265]

Sub-pathway: coproporphyrinogen-III from 5-aminolevulinate
Step 2 of 4: hydroxymethylbilane synthase (EC 2.5.1.61). Genes: hemC (VU01_12232, A0A444JD86)
  4 porphobilinogen + H2O = hydroxymethylbilane + 4 NH4(+) [RHEA:13185]
